MapMan bin: RNA processing > RNA modification > mRNA polyadenylation > Cleavage Stimulatory Factor (CstF) complex > component CstF50
Species: Lotus japonicus
Database: MapMan bin assignment (MapMan store resource 543)
Identifier: 16.2.2.3.3
Parent bin: RNA processing > RNA modification > mRNA polyadenylation > Cleavage Stimulatory Factor (CstF) complex

Genes assigned to this bin (1):
- lotjagi1g1v0212000
